Enzyme classification > EC_3 hydrolases > EC_3.1 hydrolase acting on ester bond
Spirodela polyrhiza, MapMan bin assignment (PLAZA 5.0)

Identifier: 50.3.1
Parent bin: Enzyme classification > EC_3 hydrolases

Genes assigned to this bin (16):
Spipo10G0018200, Spipo19G0034900, Spipo21G0013100, Spipo7G0033400, Spipo14G0009100, Spipo13G0048300, Spipo17G0027200, Spipo21G0021100, Spipo0G0071800, Spipo2G0034800, Spipo14G0016700, Spipo19G0035000, Spipo27G0016600, Spipo0G0024700, Spipo0G0130000, Spipo14G0057900
